Thyroid hormone biosynthesis in Crypturellus undulatus

Class: Hormone biosynthesis. Proteins placed by automatic annotation (unreviewed entries).

Member: iodide peroxidase (EC 1.11.1.8). Genes: Tpo (CRYUND_R08369, A0A7K4M422)
  [thyroglobulin]-3-iodo-L-tyrosine + iodide + H2O2 + H(+) = [thyroglobulin]-3,5-diiodo-L-tyrosine + 2 H2O [RHEA:48960]
  2 iodide + H2O2 + 2 H(+) = diiodine + 2 H2O [RHEA:23336]
  [thyroglobulin]-3-iodo-L-tyrosine + [thyroglobulin]-3,5-diiodo-L-tyrosine + H2O2 = [thyroglobulin]-3,3',5-triiodo-L-thyronine + [thyroglobulin]-dehydroalanine + 2 H2O [RHEA:48968]
  2 [thyroglobulin]-3,5-diiodo-L-tyrosine + H2O2 = [thyroglobulin]-L-thyroxine + [thyroglobulin]-dehydroalanine + 2 H2O [RHEA:48964]
  [thyroglobulin]-L-tyrosine + iodide + H2O2 + H(+) = [thyroglobulin]-3-iodo-L-tyrosine + 2 H2O [RHEA:48956]
